Organism: Zostera marina
Source: MapMan bin assignment (PLAZA 5.0)

Genes assigned to this bin (1):
- Zosma02g21650

MapMan bin: Cellular respiration > oxidative phosphorylation > alternative NAD(P)H dehydrogenase activities > type-II NAD(P)H dehydrogenase activities > NAD(P)H dehydrogenase (NDA)
Identifier: 2.4.2.1.1
Parent bin: Cellular respiration > oxidative phosphorylation > alternative NAD(P)H dehydrogenase activities > type-II NAD(P)H dehydrogenase activities
